Dystonia 38, susceptibility to
Mus musculus, Rat Genome Database disease ontology annotations

An autosomal dominant disorder characterized by the onset of focal dystonia in childhood or the early teenage years. Conferred by heterozygous mutation in the ATP5F1B gene on chromosome 12q13.

Identifier: DOID:9009429
Synonyms: DYT38
Parent terms: is a dystonia
Evidence codes: ISO sequence orthology

Genes annotated directly (1):
- Atp5f1b (ATP synthase F1 subunit beta): ISO from ClinVar; ISO from OMIM
